Organism: Acinetobacter colistiniresistens. Proteins placed by automatic annotation (unreviewed entries).

Sub-pathway: (S)-dihydroorotate from bicarbonate
Step 1 of 3: carbamoyl-phosphate synthase (glutamine-hydrolyzing) (EC 6.3.5.5); glutaminase (EC 3.5.1.2). Genes: carA (F889_00352, N9PRK4)
  hydrogencarbonate + L-glutamine + 2 ATP + H2O = carbamoyl phosphate + L-glutamate + 2 ADP + phosphate + 2 H(+) [RHEA:18633]
  L-glutamine + H2O = L-glutamate + NH4(+) [RHEA:15889]
Step 1 of 3: carbamoyl-phosphate synthase (glutamine-hydrolyzing) (EC 6.3.5.5); carbamoyl-phosphate synthase (ammonia) (EC 6.3.4.16). Genes: carB (F889_00351, N9PRW9)
  hydrogencarbonate + L-glutamine + 2 ATP + H2O = carbamoyl phosphate + L-glutamate + 2 ADP + phosphate + 2 H(+) [RHEA:18633]
  hydrogencarbonate + NH4(+) + 2 ATP = carbamoyl phosphate + 2 ADP + phosphate + 2 H(+) [RHEA:18029]
Step 2 of 3: aspartate carbamoyltransferase (EC 2.1.3.2). Genes: pyrB (F889_02458, N9R593)
  carbamoyl phosphate + L-aspartate = N-carbamoyl-L-aspartate + phosphate + H(+) [RHEA:20013]
Step 3 of 3: dihydroorotase (EC 3.5.2.3). Genes: pyrC (F889_01593, N9PN94)
  (S)-dihydroorotate + H2O = N-carbamoyl-L-aspartate + H(+) [RHEA:24296]

Sub-pathway: orotate from (S)-dihydroorotate (quinone route)
Step 1 of 1: dihydroorotate dehydrogenase (quinone) (EC 1.3.5.2). Genes: pyrD (F889_01071, N9R8D8)
  (S)-dihydroorotate + a quinone = orotate + a quinol [RHEA:30187]

Sub-pathway: UMP from orotate
Step 1 of 2: orotate phosphoribosyltransferase (EC 2.4.2.10). Genes: pyrE (F889_00687, N9PRA4)
  orotidine 5'-phosphate + diphosphate = orotate + 5-phospho-alpha-D-ribose 1-diphosphate [RHEA:10380]
Step 2 of 2: orotidine-5'-phosphate decarboxylase (EC 4.1.1.23). Genes: pyrF (F889_02702, N9PKS2)
  orotidine 5'-phosphate + H(+) = UMP + CO2 [RHEA:11596]

Pathway: UMP biosynthesis via de novo pathway (pyrimidine metabolism) in Acinetobacter colistiniresistens.
